L-proline biosynthesis in Indolivaga macrotermitis

Class: Amino-acid biosynthesis. Proteins placed by automatic annotation (unreviewed entries).

Sub-pathway: L-glutamate 5-semialdehyde from L-glutamate
Step 1 of 2: glutamate 5-kinase (EC 2.7.2.11). Genes: proB (SAMN05444362_109102, A0A1M5DZJ8)
  L-glutamate + ATP = L-glutamyl 5-phosphate + ADP [RHEA:14877]
Step 2 of 2: glutamate-5-semialdehyde dehydrogenase (EC 1.2.1.41). Genes: proA (SAMN05444362_109101, A0A1M5DZU6)
  L-glutamate 5-semialdehyde + phosphate + NADP(+) = L-glutamyl 5-phosphate + NADPH + H(+) [RHEA:19541]

Sub-pathway: L-proline from L-glutamate 5-semialdehyde
Step 1 of 1: pyrroline-5-carboxylate reductase (EC 1.5.1.2). Genes: proC (SAMN05444362_105178, A0A1M5AWE2)
  L-proline + NAD(+) = (S)-1-pyrroline-5-carboxylate + NADH + 2 H(+) [RHEA:14105]
  L-proline + NADP(+) = (S)-1-pyrroline-5-carboxylate + NADPH + 2 H(+) [RHEA:14109]
